Glycine biosynthesis in Syntrophobotulus glycolicus DSM 8271

Class: Amino-acid biosynthesis. Proteins placed by automatic annotation (unreviewed entries).

Sub-pathway: glycine from L-serine
Step 1 of 1: glycine hydroxymethyltransferase (EC 2.1.2.1). Genes: glyA (Sgly_3283, F0T2B8)
  (6R)-5,10-methylene-5,6,7,8-tetrahydrofolate + glycine + H2O = (6S)-5,6,7,8-tetrahydrofolate + L-serine [RHEA:15481]
